Ribosome 50S subunit in Klebsiella aerogenes KCTC 2190

Genome GCF_000215745.1 (Gammaproteobacteria); 33 of 33 orthologous groups present.

- RplA, Ribosomal protein L1 (COG0081): EAE_RS08295 (WP_015368826.1, 234 aa)
- RplB, Ribosomal protein L2 (COG0090): EAE_RS05035 (WP_015369423.1, 273 aa)
- RplC, Ribosomal protein L3 (COG0087): EAE_RS05050 (WP_015369422.1, 209 aa)
- RplD, Ribosomal protein L4 (COG0088): EAE_04950 (WP_000424395.1, 201 aa)
- RplE, Ribosomal protein L5 (COG0094): EAE_RS04990 (WP_003031123.1, 179 aa)
- RplF, Ribosomal protein L6P/L9E (COG0097): EAE_RS04975 (WP_008807049.1, 177 aa)
- RplI, Ribosomal protein L9 (COG0359): EAE_RS09645 (WP_015368607.1, 149 aa)
- RplJ, Ribosomal protein L10 (COG0244): EAE_RS08300 (WP_004097644.1, 165 aa)
- RplK, Ribosomal protein L11 (COG0080): EAE_RS08290 (WP_008808007.1, 142 aa)
- RplL, Ribosomal protein L7/L12 (COG0222): EAE_RS08305 (WP_003033114.1, 121 aa)
- RplM, Ribosomal protein L13 (COG0102): EAE_RS04590 (WP_002918559.1, 142 aa)
- RplN, Ribosomal protein L14 (COG0093): EAE_04905 (WP_000613954.1, 123 aa)
- RplO, Ribosomal protein L15 (COG0200): EAE_RS04955 (WP_015369426.1, 144 aa)
- RplP, Ribosomal protein L16/L10AE (COG0197): EAE_04920 (WP_002919759.1, 136 aa)
- RplQ, Ribosomal protein L17 (COG0203): EAE_RS04920 (WP_004868344.1, 128 aa)
- RplR, Ribosomal protein L18 (COG0256): EAE_04875 (WP_006817270.1, 117 aa)
- RplS, Ribosomal protein L19 (COG0335): EAE_01095 (WP_002914145.1, 115 aa)
- RplT, Ribosomal protein L20 (COG0292): EAE_RS17290 (WP_004102963.1, 118 aa)
- RplU, Ribosomal protein L21 (COG0261): EAE_RS04440 (WP_015703604.1, 103 aa)
- RplV, Ribosomal protein L22 (COG0091): EAE_04930 (WP_002919773.1, 110 aa)
- RplW, Ribosomal protein L23 (COG0089): EAE_04945 (WP_000617546.1, 100 aa)
- RplX, Ribosomal protein L24 (COG0198): EAE_RS04995 (WP_015369424.1, 104 aa)
- RplY, Ribosomal protein L25 (general stress protein Ctc) (COG1825): EAE_RS24325 (WP_015365674.1, 94 aa)
- RpmA, Ribosomal protein L27 (COG0211): EAE_RS04435 (WP_002434222.1, 85 aa)
- RpmB, Ribosomal protein L28 (COG0227): EAE_06385 (WP_002436699.1, 78 aa)
- RpmC, Ribosomal protein L29 (COG0255): EAE_RS05010 (WP_002919754.1, 63 aa)
- RpmD, Ribosomal protein L30/L7E (COG1841): EAE_04865 (WP_001140434.1, 59 aa)
- RpmE, Ribosomal protein L31 (COG0254): EAE_RS07670 (WP_015368925.1, 70 aa), EAE_RS13125 (WP_015367923.1, 86 aa)
- RpmF, Ribosomal protein L32 (COG0333): EAE_RS16635 (WP_000290724.1, 57 aa)
- RpmG, Ribosomal protein L33 (COG0267): EAE_RS06450 (WP_002922510.1, 55 aa)
- RpmH, Ribosomal protein L34 (COG0230): EAE_RS07120 (WP_015369029.1, 46 aa)
- RpmI, Ribosomal protein L35 (COG0291): EAE_RS17285 (WP_001124225.1, 65 aa)
- RpmJ, Ribosomal protein L36 (COG0257): EAE_RS04945 (WP_000868187.1, 38 aa), EAE_RS13130 (WP_003859006.1, 46 aa)
